Glycosylphosphatidylinositol (GPI)-anchor biosynthesis - Drosophila willistoni
KEGG pathway dwi00563
Organism: Drosophila willistoni (Eukaryotes > Animals > Insects > Diptera)
The steps and any description are KEGG's general ones. This genome's genes are matched to them by orthology.
Class: Metabolism > Glycan biosynthesis and metabolism

GPI-anchor remodeling (module M00983, complete in this genome)
(1) C22970 => C22971. C22970 + H2O <=> C22971 + Hexadecanoic acid (R13398, EC 3.-.-.-). Catalysed by GPI inositol-deacylase: 6641372.
(2) C22971 => C22963. C22971 + H2O <=> C22963 + Ethanolamine phosphate (R13399, EC 3.1.-.-). Catalysed by ethanolamine phosphate phosphodiesterase: 6642401, PGAP5 (6642870).
(3) C22963 => C22964. C22963 + H2O <=> C22964 + Unsaturated fatty acid (R13394, EC 3.1.1.-). Catalysed by post-GPI attachment to proteins factor 3: PGAP3 (26529563).
(4) C22964 => C22965. C22964 + Stearoyl-CoA <=> C22965 + CoA (R13396, EC 2.3.1.-). Catalysed by post-GPI attachment to proteins factor 2: 6643913, PGAP2 (6643914), 6649350.

GPI-anchor biosynthesis, core oligosaccharide (module M00065, partly present)
(1) 1-Phosphatidyl-D-myo-inositol => (GlcNAc)1 (Ino-P)1. UDP-N-acetyl-D-glucosamine + 1-Phosphatidyl-D-myo-inositol <=> UDP + G00143 (R05916, EC 2.4.1.198). Catalysed by phosphatidylinositol N-acetylglucosaminyltransferase subunit A: PIG-A (6639709); phosphatidylinositol N-acetylglucosaminyltransferase subunit H: PIG-H (6651432); phosphatidylinositol N-acetylglucosaminyltransferase subunit C: PIG-C (6645823); phosphatidylinositol N-acetylglucosaminyltransferase subunit P: PIG-P (26529658); dolichol phosphate-mannose biosynthesis regulatory protein: Dpm2 (26529148).
(2) (GlcNAc)1 (Ino-P)1 => (GlcN)1 (Ino-P)1. G00143 + H2O <=> G00144 + Acetate (R05917, EC 3.5.1.89). Catalysed by N-acetylglucosaminylphosphatidylinositol deacetylase: PIG-L (6649787).
(3) (GlcN)1 (Ino-P)1 => (GlcN)1 (Ino(acyl)-P)1. G00144 + Palmitoyl-CoA <=> G00145 + CoA (R05918, EC 2.3.-.-). Catalysed by glucosaminylphosphatidylinositol acyltransferase: PIG-Wb (6639272), PIG-Wa (6641598).
(4) (GlcN)1 (Ino(acyl)-P)1 => (GlcN)1 (Ino(acyl)-P)1 (Man)1. Dolichyl phosphate D-mannose + G00145 <=> Dolichyl phosphate + G00146 (R05919, EC 2.4.1.-). Catalysed by GPI mannosyltransferase 1 subunit M: PIG-M (6638000); GPI mannosyltransferase 1 subunit X: PIG-X (6640634).
(5) (GlcN)1 (Ino(acyl)-P)1 (Man)1 <=> (GlcN)1 (Ino(acyl)-P)1 (Man)2. G00146 + Dolichyl phosphate D-mannose <=> G13128 + Dolichyl phosphate (R12350, EC 2.4.1.-). Catalysed by GPI mannosyltransferase 2: PIG-V (6640098).
(6) (GlcN)1 (Ino(acyl)-P)1 (Man)2 <=> (GlcN)1 (Ino(acyl)-P)1 (Man)2 (EtN)1 (P)1. G13128 + Phosphatidylethanolamine <=> G00148 + 1,2-Diacyl-sn-glycerol (R12351, EC 2.7.-.-). Catalysed by GPI ethanolamine phosphate transferase 1: PIG-N (6640492), 6646127, 6647362, 6648080.
(7) (GlcN)1 (Ino(acyl)-P)1 (Man)2 (EtN)1 (P)1 => (GlcN)1 (Ino(acyl)-P)1 (Man)3 (EtN)1 (P)1. Dolichyl phosphate D-mannose + G00148 <=> Dolichyl phosphate + G00149 (R05922, EC 2.4.1.-). Catalysed by GPI mannosyltransferase 3: PIG-B (6645836).
(8) (GlcN)1 (Ino(acyl)-P)1 (Man)3 (EtN)1 (P)1 => (GlcN)1 (Ino(acyl)-P)1 (Man)3 (EtN)2 (P)2. Phosphatidylethanolamine + G00149 <=> 1,2-Diacyl-sn-glycerol + G13044 (R08107, EC 2.7.-.-). Catalysed by GPI ethanolamine phosphate transferase 2/3 subunit F: PIG-F (6643033); GPI ethanolamine phosphate transferase 3 subunit O: PIG-O (6652236).
(9) (GlcN)1 (Ino(acyl)-P)1 (Man)3 (EtN)2 (P)2 => (GlcN)1 (Ino(acyl)-P)1 (Man)3 (EtN)3 (P)3. Phosphatidylethanolamine + G13044 <=> 1,2-Diacyl-sn-glycerol + G13152 (R12702, EC 2.7.-.-). Catalysed by GPI ethanolamine phosphate transferase 2/3 subunit F: PIG-F; ethanolamine phosphate transferase 2 subunit G: PIG-G (6637965).

Further reactions
- Dolichyl phosphate D-mannose + (GlcN)1 (Ino(acyl)-P)1 (Man)3 (EtN)1 (P)1 => (GlcN)1 (Ino(acyl)-P)1 (Man)4 (EtN)1 (P)1. Dolichyl phosphate D-mannose + G00149 <=> Dolichyl phosphate + G00140 (R07129, EC 2.4.1.-). Catalysed by GPI mannosyltransferase 4: PIG-Z (6639738).
- (GlcN)1 (Ino(acyl)-P)1 (Man)4 (EtN)1 (P)1 + Phosphatidylethanolamine => (GlcN)1 (Ino(acyl)-P)1 (Man)4 (EtN)2 (P)2. Phosphatidylethanolamine + G00140 <=> 1,2-Diacyl-sn-glycerol + G00141 (R05923, EC 2.7.-.-). Catalysed by GPI ethanolamine phosphate transferase 2/3 subunit F: PIG-F; GPI ethanolamine phosphate transferase 3 subunit O: PIG-O.
- (GlcN)1 (Ino(acyl)-P)1 (Man)4 (EtN)2 (P)2 + Phosphatidylethanolamine => (GlcN)1 (Ino(acyl)-P)1 (Man)4 (EtN)3 (P)3. Phosphatidylethanolamine + G00141 <=> 1,2-Diacyl-sn-glycerol + G00151 (R05924, EC 2.7.-.-). Catalysed by GPI ethanolamine phosphate transferase 2/3 subunit F: PIG-F; ethanolamine phosphate transferase 2 subunit G: PIG-G.
- C22972 => Hexadecanoic acid + C22966. C22972 + H2O <=> C22966 + Hexadecanoic acid (R12687, EC 3.-.-.-). Catalysed by GPI inositol-deacylase: 6641372.
- C22966 => C22967. C22966 + H2O <=> C22967 + Unsaturated fatty acid (R13395, EC 3.1.1.-). Catalysed by post-GPI attachment to proteins factor 3: PGAP3.

Other genes on the map
- GAA1 (6648828): glycosylphosphatidylinositol anchor attachment 1 protein [K05289]
- PIG-K (6648432): putative GPI-anchor transamidase [K05290]
- 6650651: GPI transamidase component PIG-S isoform X1 [K05291]
- PIG-T (6644592): GPI transamidase component PIG-T [K05292]
- PIG-U (6643850): phosphatidylinositol glycan anchor biosynthesis class U protein [K05293]

Modules complete in this genome
- GPI-anchor remodeling (M00983)
